Long-term depression - Macaca mulatta (rhesus monkey)
KEGG pathway mcc04730
Organism: Macaca mulatta (rhesus monkey) (Eukaryotes > Animals > Mammals > Primates)
Genes are placed on KEGG's reference pathway by orthology. The organism may not use every step.
Class: Organismal Systems > Nervous system

Cerebellar long-term depression (LTD), thought to be a molecular and cellular basis for cerebellar learning, is a process involving a decrease in the synaptic strength between parallel fiber (PF) and Purkinje cells (PCs) induced by the conjunctive activation of PFs and climbing fiber (CF). Multiple signal transduction pathways have been shown to be involved in this process. Activation of PFs terminating on spines in dendritic branchlets leads to glutamate release and activation of both AMPA and mGluRs. Activation of CFs, which make multiple synaptic contacts on proximal dendrites, also via AMPA receptors, opens voltage-gated calcium channels (VGCCs) and causes a generalized influx of calcium. These cellular signals, generated from two different synaptic origins, trigger a cascade of events culminating in a phosphorylation-dependent, long-term reduction in AMPA receptor sensitivity at the PF-PC synapse. This may take place either through receptor internalization and/or through receptor desensitization.

Interactions and regulation (reference wiring, genes placed by orthology)
* NOS1 is linked to GUCY1A1 group (GUCY1A1, GUCY1A2, GUCY1B1, 114673584 [GUCY1B]) and HRAS/KRAS/NRAS via Nitric oxide.
* HRAS/KRAS/NRAS activates BRAF/RAF1/ARAF.
* BRAF/RAF1/ARAF activates MAP2K1/MAP2K2.
* MAP2K1/MAP2K2 activates MAPK1/MAPK3.
* MAPK1/MAPK3 activates PLA2G4E group (PLA2G4E, PLA2G4B, PLA2G4D, PLA2G4F, PLA2G4A, PLA2G4C).
* PLA2G4E group is linked to PRKCA/PRKCB/PRKCG via Arachidonate.
* PRKCA/PRKCB/PRKCG is linked to CACNA1A via Calcium cation.
* CACNA1A is linked to Calcium cation via PRKCA/PRKCB/PRKCG.
* GUCY1A1 group is linked to PRKG1/PRKG2 via 3',5'-Cyclic GMP.
* PRKG1/PRKG2 activates PPP1R17.
* PPP1R17 inhibits PPP2R1B group (PPP2R1B, PPP2R1A, PPP2CB, PPP2CA).
* PPP2R1B group inhibits MAP2K1/MAP2K2, MAPK1/MAPK3 and PRKCA/PRKCB/PRKCG.
* GRID2 is linked to L-Glutamate (relation type not given).
* GRM1 is linked to L-Glutamate (relation type not given).
* GRM1 activates GNA12 group (GNA12, GNAO1, GNAZ, GNAI3, GNAI2, GNAI1, GNA13, 100424899 [GNAS], 694289 [GNAS]) and GNAQ/GNA11.
* GNAQ/GNA11 activates PLCB2 group (PLCB2, PLCB3, PLCB1, PLCB4).
* PLCB2 group is linked to PRKCA/PRKCB/PRKCG via Diacylglycerol.
* PLCB2 group is linked to ITPR1/ITPR2/ITPR3 via D-myo-Inositol 1,4,5-trisphosphate.
* GNA12 group activates PLA2G4E group.
* GRIA1/GRIA2/GRIA3 is linked to L-Glutamate (relation type not given).
* GRIA1/GRIA2/GRIA3 activates LYN.
* LYN activates PRKCA/PRKCB/PRKCG.
* RYR1 is linked to Calcium cation and CACNA1A via PRKCA/PRKCB/PRKCG.
* CRH activates CRHR1.
* CRHR1 activates GNA12 group.
* IGF1 activates IGF1R.
* IGF1R activates GNA12 group.

Genes
* PLA2G4E (100424593): cytosolic phospholipase A2 epsilon [K16342; EC 3.1.1.4]
* 100424899: neuroendocrine secretory protein 55 [K04632]
* GUCY1B1 (100424944): guanylate cyclase soluble subunit beta-1 [K12319; EC 4.6.1.2]
* GNA12 (100429106): guanine nucleotide-binding protein subunit alpha-12 isoform X1 [K04346]
* PLA2G4B (100533113): cytosolic phospholipase A2 beta [K16342; EC 3.1.1.4]
* 114673584: LOW QUALITY PROTEIN: guanylate cyclase soluble subunit beta-2-like [K12319; EC 4.6.1.2]
* CRHR1 (574095): corticotropin-releasing factor receptor 1 precursor [K04578]
* GRIA2 (574344): glutamate receptor 2 isoform 1 precursor [K05198]
* GNAO1 (574394): guanine nucleotide-binding protein G(o) subunit alpha [K04534]
* BRAF (693554): serine/threonine-protein kinase B-raf isoform X1 [K04365; EC 2.7.11.1]
* RYR1 (693612): ryanodine receptor 1 isoform X1 [K04961]
* NOS1 (693781): nitric oxide synthase, brain [K13240; EC 1.14.13.39]
* PPP1R17 (694066): protein phosphatase 1 regulatory subunit 17 [K08067]
* 694289: guanine nucleotide-binding protein G(s) subunit alpha isoforms XLas isoform X2 [K04632]
* RAF1 (694725): RAF proto-oncogene serine/threonine-protein kinase [K04366; EC 2.7.11.1]
* PPP2CB (695118): serine/threonine-protein phosphatase 2A catalytic subunit beta isoform [K04382; EC 3.1.3.16]
* PRKG2 (696308): cGMP-dependent protein kinase 2 isoform X1 [K19477; EC 2.7.11.12]
* GRIA3 (698396): glutamate receptor 3 isoform X1 [K05199]
* IGF1 (698444): insulin-like growth factor I precursor [K05459]
* LYN (698553): tyrosine-protein kinase Lyn isoform X1 [K05854; EC 2.7.10.2]
* MAPK1 (698569): mitogen-activated protein kinase 1 [K04371; EC 2.7.11.24]
* GRM1 (698736): metabotropic glutamate receptor 1 precursor [K04603]
* HRAS (698830): GTPase HRas [K02833]
* GNAI3 (699310): guanine nucleotide-binding protein G(k) subunit alpha [K04630]
* GUCY1A1 (699365): guanylate cyclase soluble subunit alpha-1 isoform X2 [K12318; EC 4.6.1.2]
* PRKCB (701195): protein kinase C beta type [K19662; EC 2.7.11.13]
* PLCB2 (701951): 1-phosphatidylinositol 4,5-bisphosphate phosphodiesterase beta-2 [K05858; EC 3.1.4.11]
* CRH (702877): corticoliberin [K05256]
* PRKG1 (703356): cGMP-dependent protein kinase 1 isoform X2 [K07376; EC 2.7.11.12]
* ITPR1 (703669): inositol 1,4,5-trisphosphate receptor type 1 isoform X1 [K04958]
* GNAI2 (703780): guanine nucleotide-binding protein G(i) subunit alpha-2 [K04630]
* GRID2 (704787): glutamate receptor ionotropic, delta-2 isoform X1 [K05207]
* GNAQ (705680): guanine nucleotide-binding protein G(q) subunit alpha [K04634]
* GUCY1A2 (706615): guanylate cyclase soluble subunit alpha-2 [K12318; EC 4.6.1.2]
* GNAZ (706704): guanine nucleotide-binding protein G(z) subunit alpha [K04535]
* ARAF (707169): serine/threonine-protein kinase A-Raf [K08845; EC 2.7.11.1]
* PLA2G4D (707592): cytosolic phospholipase A2 delta [K16342; EC 3.1.1.4]
* PLA2G4F (707690): cytosolic phospholipase A2 zeta isoform X1 [K16342; EC 3.1.1.4]
* KRAS (707977): GTPase KRas [K07827]
* IGF1R (708227): insulin-like growth factor 1 receptor precursor [K05087; EC 2.7.10.1]
* ITPR2 (708714): inositol 1,4,5-trisphosphate receptor type 2 isoform X1 [K04959]
* MAPK3 (708938): mitogen-activated protein kinase 3 isoform X1 [K04371; EC 2.7.11.24]
* GNAI1 (708940): guanine nucleotide-binding protein G(i) subunit alpha-1 isoform X1 [K04630]
* NRAS (709089): GTPase NRas [K07828]
* PPP2CA (710326): serine/threonine-protein phosphatase 2A catalytic subunit alpha isoform isoform X1 [K04382; EC 3.1.3.16]
* PPP2R1B (710387): serine/threonine-protein phosphatase 2A 65 kDa regulatory subunit A beta isoform isoform X1 [K03456]
* MAP2K1 (710415): dual specificity mitogen-activated protein kinase kinase 1 [K04368; EC 2.7.12.2]
* GRIA1 (714117): glutamate receptor 1 precursor [K05197]
* PLA2G4A (716635): cytosolic phospholipase A2 isoform X1 [K16342; EC 3.1.1.4]
* PLCB3 (717764): 1-phosphatidylinositol 4,5-bisphosphate phosphodiesterase beta-3 [K05858; EC 3.1.4.11]
* ITPR3 (718040): inositol 1,4,5-trisphosphate receptor type 3 isoform X1 [K04960]
* GNA13 (718144): guanine nucleotide-binding protein subunit alpha-13 isoform X1 [K04639]
* CACNA1A (718291): voltage-dependent P/Q-type calcium channel subunit alpha-1A isoform X5 [K04344]
* PLCB1 (718387): 1-phosphatidylinositol 4,5-bisphosphate phosphodiesterase beta-1 [K05858; EC 3.1.4.11]
* PRKCA (718412): protein kinase C alpha type [K02677; EC 2.7.11.13]
* PLCB4 (718418): 1-phosphatidylinositol 4,5-bisphosphate phosphodiesterase beta-4 isoform X3 [K05858; EC 3.1.4.11]
* PLA2G4C (718510): cytosolic phospholipase A2 gamma isoform X3 [K16342; EC 3.1.1.4]
* PPP2R1A (719929): serine/threonine-protein phosphatase 2A 65 kDa regulatory subunit A alpha isoform [K03456]
* PRKCG (720263): protein kinase C gamma type [K19663; EC 2.7.11.13]
* GNA11 (721649): guanine nucleotide-binding protein subunit alpha-11 [K04635]
* MAP2K2 (721821): dual specificity mitogen-activated protein kinase kinase 2 isoform X1 [K04369; EC 2.7.12.2]

Compounds on the reference map, across all species
L-Glutamate; Calcium cation; Diacylglycerol; Arachidonate; Nitric oxide; 1,2-Diacyl-sn-glycerol; 3',5'-Cyclic GMP; D-myo-Inositol 1,4,5-trisphosphate; Sodium cation

Related pathways
* Calcium signaling pathway; Glutamatergic synapse

References
* Ito M. The molecular organization of cerebellar long-term depression. Nat Rev Neurosci 3:896-902 (2002) doi:10.1038/nrn962
* Ito M. Cerebellar long-term depression: characterization, signal transduction, and functional roles. Physiol Rev 81:1143-95 (2001) doi:10.1152/physrev.2001.81.3.1143
* Purves D and Augustine GJ (ed). Neuroscience Sunderland, Mass.:Sinauer Associates (2004)
* Daniel H et al. Cellular mechanisms of cerebellar LTD. Trends Neurosci 21:401-7 (1998) PMID:9735948
* Levenes C et al. Long-term depression of synaptic transmission in the cerebellum: cellular and molecular mechanisms revisited. Prog Neurobiol 55:79-91 (1998) PMID:9602501
* Metzger F and Kapfhammer JP. Protein kinase C: its role in activity-dependent Purkinje cell dendritic development and plasticity. Cerebellum 2:206-14 (2003) doi:10.1080/14734220310016150
